Organism: Photobacterium profundum SS9, genome GCF_000196255.1 (Gammaproteobacteria); 21 of 21 orthologous groups of one pathway present.

- RpsA, Ribosomal protein S1 (COG0539): PBPR_RS12460 (WP_011219116.1, 556 aa)
- RpsB, Ribosomal protein S2 (COG0052): PBPR_RS15100 (WP_011219569.1, 242 aa)
- RpsC, Ribosomal protein S3 (COG0092): PBPR_RS01670 (WP_011217132.1, 229 aa)
- RpsD, Ribosomal protein S4 or related protein (COG0522): PBPR_RS01760 (WP_006232362.1, 206 aa)
- RpsE, Ribosomal protein S5 (COG0098): PBPR_RS01725 (WP_011217141.1, 165 aa)
- RpsF, Ribosomal protein S6 (COG0360): PBPR_RS16955 (WP_011219884.1, 147 aa)
- RpsG, Ribosomal protein S7 (COG0049): PBPR_RS01610 (WP_006233899.1, 156 aa)
- RpsH, Ribosomal protein S8 (COG0096): PBPR_RS01710 (WP_011217138.1, 130 aa)
- RpsI, Ribosomal protein S9 (COG0103): PBPR_RS16440 (WP_041394537.1, 130 aa)
- RpsJ, Ribosomal protein S10 (COG0051): PBPR_RS01635 (WP_006232338.1, 103 aa)
- RpsK, Ribosomal protein S11 (COG0100): PBPR_RS01755 (WP_005370963.1, 129 aa)
- RpsL, Ribosomal protein S12 (COG0048): PBPR_RS01605 (WP_006233900.1, 124 aa)
- RpsM, Ribosomal protein S13 (COG0099): PBPR_RS01750 (WP_011217145.1, 118 aa)
- RpsN, Ribosomal protein S14 (COG0199): PBPR_RS01705 (WP_006232352.1, 101 aa)
- RpsO, Ribosomal protein S15P/S13E (COG0184): PBPR_RS03130 (WP_011217385.1, 89 aa)
- RpsP, Ribosomal protein S16 (COG0228): PBPR_RS15470 (WP_006232610.1, 83 aa)
- RpsQ, Ribosomal protein S17 (COG0186): PBPR_RS01685 (WP_011217135.1, 84 aa)
- RpsR, Ribosomal protein S18 (COG0238): PBPR_RS16945 (WP_006233798.1, 75 aa)
- RpsS, Ribosomal protein S19 (COG0185): PBPR_RS01660 (WP_007469141.1, 92 aa)
- RpsT, Ribosomal protein S20 (COG0268): PBPR_RS02995 (WP_041393882.1, 86 aa)
- RpsU, Ribosomal protein S21 (COG0828): PBPR_RS02230 (WP_005301411.1, 71 aa)

Pathway or system: Ribosome 30S subunit.
